Pathway: Cysteine and methionine metabolism - Dokdonella koreensis
KEGG pathway dko00270
Organism: Dokdonella koreensis (Prokaryotes > Bacteria > other Gammaproteobacteria > Dokdonella)
Derived from the reference map by orthology, which does not show that the pathway is active here.
Class: Metabolism > Amino acid metabolism

## Methionine degradation (module M00035, complete in this genome)
1. L-Methionine => S-Adenosyl-L-methionine. Orthophosphate + Diphosphate + S-Adenosyl-L-methionine <=> ATP + L-Methionine + H2O (R00177, EC 2.5.1.6). Catalysed by S-adenosylmethionine synthetase: I596_1079.
2. S-Adenosyl-L-methionine => S-Adenosyl-L-homocysteine. S-Adenosyl-L-methionine + DNA cytosine <=> S-Adenosyl-L-homocysteine + 5-Methylcytosine in DNA (R04858, EC 2.1.1.37). Catalysed by DNA (cytosine-5)-methyltransferase 1: I596_1205.
3. S-Adenosyl-L-homocysteine => L-Homocysteine. S-Adenosyl-L-homocysteine + H2O <=> Adenosine + L-Homocysteine (R00192, EC 3.13.2.1). Catalysed by adenosylhomocysteinase: I596_949.
4. L-Serine + L-Homocysteine => L-Cystathionine. L-Serine + L-Homocysteine <=> L-Cystathionine + H2O (R01290, EC 4.2.1.22). Catalysed by cystathionine beta-synthase: I596_69.

## Methionine biosynthesis, aspartate => homoserine => methionine (module M00017, partly present)
1. L-Aspartate => 4-Phospho-L-aspartate. ATP + L-Aspartate <=> ADP + 4-Phospho-L-aspartate (R00480, EC 2.7.2.4). Catalysed by bifunctional aspartokinase / homoserine dehydrogenase 1: I596_2408, I596_825; bifunctional diaminopimelate decarboxylase / aspartate kinase: I596_818.
2. 4-Phospho-L-aspartate => L-Aspartate 4-semialdehyde. L-Aspartate 4-semialdehyde + Orthophosphate + NADP+ <=> 4-Phospho-L-aspartate + NADPH + H+ (R02291, EC 1.2.1.11). Catalysed by aspartate-semialdehyde dehydrogenase: I596_1958.
3. L-Aspartate 4-semialdehyde <=> L-Homoserine. L-Homoserine + NAD+ <=> L-Aspartate 4-semialdehyde + NADH + H+ (R01773, EC 1.1.1.3). Catalysed by bifunctional aspartokinase / homoserine dehydrogenase 1: I596_2408, I596_825. Alternatively: L-Homoserine + NADP+ <=> L-Aspartate 4-semialdehyde + NADPH + H+ (R01775, EC 1.1.1.3). Catalysed by bifunctional aspartokinase / homoserine dehydrogenase 1: I596_2408, I596_825.
4. L-Homoserine <=> O-Succinyl-L-homoserine. Succinyl-CoA + L-Homoserine <=> CoA + O-Succinyl-L-homoserine (R01777, EC 2.3.1.46). Catalysed by homoserine O-acetyltransferase/O-succinyltransferase: I596_2159, I596_735.
5. O-Succinyl-L-homoserine => L-Cystathionine. O-Succinyl-L-homoserine + L-Cysteine <=> L-Cystathionine + Succinate (R03260, EC 2.5.1.48). Catalysed by cystathionine gamma-synthase: I596_736.
6. From the product of step 3: L-Homoserine => O-Phospho-L-homoserine. ATP + L-Homoserine <=> ADP + O-Phospho-L-homoserine (R01771, EC 2.7.1.39). Catalysed by homoserine kinase: I596_2407.
7. O-Phospho-L-homoserine => L-Cystathionine. Reaction R13363. No gene is listed for this step.
8. L-Cystathionine => L-Homocysteine. Reaction R01286. No gene is listed for this step.
9. L-Homocysteine => L-Methionine. 5-Methyltetrahydrofolate + L-Homocysteine <=> Tetrahydrofolate + L-Methionine (R00946, EC 2.1.1.13). Catalysed by 5-methyltetrahydrofolate--homocysteine methyltransferase: I596_3346, I596_3348. Alternatively: 5-Methyltetrahydropteroyltri-L-glutamate + L-Homocysteine <=> Tetrahydropteroyltri-L-glutamate + L-Methionine (R04405, EC 2.1.1.14). Catalysed by 5-methyltetrahydropteroyltriglutamate--homocysteine methyltransferase: I596_444.

## Methionine salvage pathway (module M00034, partly present)
1. L-Methionine => S-Adenosyl-L-methionine. Reaction R00177 (I596_1079), as in step 1 of module M00035.
2. S-Adenosyl-L-methionine => S-Adenosylmethioninamine. S-Adenosyl-L-methionine + H+ <=> S-Adenosylmethioninamine + CO2 (R00178, EC 4.1.1.50). Catalysed by S-adenosylmethionine decarboxylase: I596_2257.
3. S-Adenosylmethioninamine => 5'-Methylthioadenosine. S-Adenosylmethioninamine + Putrescine <=> 5'-Methylthioadenosine + Spermidine (R01920, EC 2.5.1.16). Catalysed by spermidine synthase: I596_3459.
4. 5'-Methylthioadenosine => 5-Methylthio-D-ribose. Reaction R01401. No gene is listed for this step.
5. 5-Methylthio-D-ribose => S-Methyl-5-thio-D-ribose 1-phosphate. Reaction R04143. No gene is listed for this step.
Alternative to steps 4-5: 5'-Methylthioadenosine => S-Methyl-5-thio-D-ribose 1-phosphate. 5'-Methylthioadenosine + Orthophosphate <=> Adenine + S-Methyl-5-thio-D-ribose 1-phosphate (R01402, EC 2.4.2.28). Catalysed by purine-nucleoside/S-methyl-5'-thioadenosine phosphorylase / adenosine deaminase: I596_1174.
6. S-Methyl-5-thio-D-ribose 1-phosphate <=> S-Methyl-5-thio-D-ribulose 1-phosphate (R04420, EC 5.3.1.23). Catalysed by methylthioribose-1-phosphate isomerase: I596_964.
7. S-Methyl-5-thio-D-ribulose 1-phosphate => 2,3-Diketo-5-methylthiopentyl-1-phosphate. S-Methyl-5-thio-D-ribulose 1-phosphate <=> 2,3-Diketo-5-methylthiopentyl-1-phosphate + H2O (R07392, EC 4.2.1.109). Catalysed by methylthioribulose-1-phosphate dehydratase: I596_1906.
8. 2,3-Diketo-5-methylthiopentyl-1-phosphate => 2-Hydroxy-3-keto-5-methylthiopentenyl-1-phosphate. Reaction R07393. No gene is listed for this step.
9. 2-Hydroxy-3-keto-5-methylthiopentenyl-1-phosphate => 1,2-Dihydroxy-5-(methylthio)pent-1-en-3-one. Reaction R07394. No gene is listed for this step.
Alternative to steps 8-9: 2,3-Diketo-5-methylthiopentyl-1-phosphate => 1,2-Dihydroxy-5-(methylthio)pent-1-en-3-one. 2,3-Diketo-5-methylthiopentyl-1-phosphate + H2O <=> 1,2-Dihydroxy-5-(methylthio)pent-1-en-3-one + Orthophosphate (R07395, EC 3.1.3.77). Catalysed by enolase-phosphatase E1: I596_1902.
10. 1,2-Dihydroxy-5-(methylthio)pent-1-en-3-one => 4-Methylthio-2-oxobutanoic acid. 1,2-Dihydroxy-5-(methylthio)pent-1-en-3-one + Oxygen <=> 4-Methylthio-2-oxobutanoic acid + Formate (R07364, EC 1.13.11.54). Catalysed by 1,2-dihydroxy-3-keto-5-methylthiopentene dioxygenase: I596_1905.
11. 4-Methylthio-2-oxobutanoic acid => L-Methionine. Reaction R07396 or R12507. No gene is listed for this step.

## Further reactions
L-Cystathionine <=> L-Cysteine. L-Cystathionine + H2O <=> L-Cysteine + Ammonia + 2-Oxobutanoate (R01001, EC 4.4.1.1). Catalysed by cystathionine gamma-lyase: I596_3785.
O-Acetyl-L-serine + Hydrogen sulfide => L-Cysteine. O-Acetyl-L-serine + Hydrogen sulfide <=> L-Cysteine + Acetate (R00897, EC 2.5.1.47). Catalysed by cysteine synthase: I596_1542, I596_1736.
5'-Methylthioadenosine => 5'-S-Methyl-5'-thioinosine. 5'-Methylthioadenosine + H2O <=> 5'-S-Methyl-5'-thioinosine + Ammonia (R09660, EC 3.5.4.31). Catalysed by 5-methylthioadenosine/S-adenosylhomocysteine deaminase: I596_2148.
5'-S-Methyl-5'-thioinosine => S-Methyl-5-thio-D-ribose 1-phosphate. 5'-S-Methyl-5'-thioinosine + Orthophosphate <=> Hypoxanthine + S-Methyl-5-thio-D-ribose 1-phosphate (R09668, EC 2.4.2.44). Catalysed by 5'-methylthioinosine phosphorylase: I596_506.
1,2-Dihydroxy-5-(methylthio)pent-1-en-3-one => 3-(Methylthio)propanoate. 1,2-Dihydroxy-5-(methylthio)pent-1-en-3-one + Oxygen <=> 3-(Methylthio)propanoate + Formate + CO (R07363, EC 1.13.11.53). Catalysed by 1,2-dihydroxy-3-keto-5-methylthiopentene dioxygenase: I596_1905.
S-Inosyl-L-homocysteine => S-Adenosyl-L-homocysteine. S-Adenosyl-L-homocysteine + H2O <=> S-Inosyl-L-homocysteine + Ammonia (R00193, EC 3.5.4.28). Catalysed by 5-methylthioadenosine/S-adenosylhomocysteine deaminase: I596_2148.
L-Homoserine => O-Acetyl-L-homoserine. Acetyl-CoA + L-Homoserine <=> CoA + O-Acetyl-L-homoserine (R01776, EC 2.3.1.31). Catalysed by homoserine O-acetyltransferase/O-succinyltransferase: I596_2159, I596_735.
O-Acetyl-L-homoserine => L-Homocysteine. O-Acetyl-L-homoserine + Thiosulfate + Thioredoxin + H+ <=> L-Homocysteine + Sulfite + Thioredoxin disulfide + Acetate (R02026). Catalysed by cystathionine gamma-synthase: I596_736.
O-Acetyl-L-homoserine => L-Cystathionine. O-Acetyl-L-homoserine + L-Cysteine <=> L-Cystathionine + Acetate (R03217, EC 2.5.1.48). Catalysed by cystathionine gamma-synthase: I596_736.
O-Succinyl-L-homoserine => 2-Oxobutanoate. O-Succinyl-L-homoserine + H2O <=> 2-Oxobutanoate + Succinate + Ammonia (R00999, EC 2.5.1.48). Catalysed by cystathionine gamma-synthase: I596_736.
2-Oxobutanoate <=> (S)-2-Aminobutanoate. (S)-2-Aminobutanoate + 2-Oxoglutarate <=> 2-Oxobutanoate + L-Glutamate (R10991, EC 2.6.1.42). Catalysed by branched-chain amino acid aminotransferase: I596_124, I596_944.
(S)-2-Aminobutanoate => gamma-L-Glutamyl-L-2-aminobutyrate. ATP + L-Glutamate + (S)-2-Aminobutanoate <=> ADP + Orthophosphate + gamma-L-Glutamyl-L-2-aminobutyrate (R10993, EC 6.3.2.2). Catalysed by glutamate---cysteine ligase: I596_2923.
O-Succinyl-L-homoserine => L-Homocysteine. O-Succinyl-L-homoserine + Hydrogen sulfide <=> L-Homocysteine + Succinate (R01288, EC 2.5.1.48). Catalysed by cystathionine gamma-synthase: I596_736.
L-Cysteine <=> Pyruvate. L-Cysteine + H2O <=> Hydrogen sulfide + Pyruvate + Ammonia (R00782, EC 4.4.1.1). Catalysed by cystathionine gamma-lyase: I596_3785.
3-Sulfino-L-alanine => 3-Sulfinylpyruvate. 3-Sulfino-L-alanine + 2-Oxoglutarate <=> 3-Sulfinylpyruvate + L-Glutamate (R02619, EC 2.6.1.1). Catalysed by aspartate aminotransferase: I596_3075.
Mercaptopyruvate => Pyruvate. Mercaptopyruvate + Thioredoxin <=> Hydrogen sulfide + Pyruvate + Thioredoxin disulfide (R03105, EC 2.8.1.2). Catalysed by thiosulfate/3-mercaptopyruvate sulfurtransferase: I596_2762.
L-Cysteine <=> Mercaptopyruvate. L-Cysteine + 2-Oxoglutarate <=> Mercaptopyruvate + Glutamate (R00896, EC 2.6.1.1). Catalysed by aspartate aminotransferase: I596_3075.
L-Cysteate <=> 3-Sulfopyruvate. L-Cysteate + 2-Oxoglutarate <=> 3-Sulfopyruvate + L-Glutamate (R02433, EC 2.6.1.1). Catalysed by aspartate aminotransferase: I596_3075.
L-Cystine => Thiocysteine. L-Cystine + H2O <=> Pyruvate + Ammonia + Thiocysteine (R02408, EC 4.4.1.1). Catalysed by cystathionine gamma-lyase: I596_3785.
L-Serine => Dehydroalanine. L-Serine <=> Dehydroalanine + H2O (R00590, EC 4.3.1.17). Catalysed by L-serine dehydratase: I596_2358.
O-Phospho-L-serine <=> 3-Phosphonooxypyruvate. O-Phospho-L-serine + 2-Oxoglutarate <=> 3-Phosphonooxypyruvate + L-Glutamate (R04173, EC 2.6.1.52). Catalysed by phosphoserine aminotransferase: I596_1702.
3-Phosphonooxypyruvate <=> 3-Phospho-D-glycerate. 3-Phospho-D-glycerate + NAD+ <=> 3-Phosphonooxypyruvate + NADH + H+ (R01513, EC 1.1.1.95). Catalysed by D-3-phosphoglycerate dehydrogenase / 2-oxoglutarate reductase: I596_1571.
O-Phospho-L-serine => L-Cysteine. O-Phospho-L-serine + Hydrogen sulfide <=> L-Cysteine + Orthophosphate (R07274, EC 2.5.1.47). Catalysed by cysteine synthase: I596_1542, I596_1736.
L-Methionine S-oxide => L-Methionine. L-Methionine + Thioredoxin disulfide + H2O <=> L-Methionine S-oxide + Thioredoxin (R02025, EC 1.8.4.14). Catalysed by L-methionine (R)-S-oxide reductase: I596_3126.
(2R)-3-Sulfolactate <=> 3-Sulfopyruvate. (2R)-3-Sulfolactate + NAD+ <=> 3-Sulfopyruvate + NADH + H+ (R07136, EC 1.1.1.37). Catalysed by malate dehydrogenase: I596_3073.

## Modules complete in this genome
Methionine degradation (M00035)
Cysteine biosynthesis, homocysteine + serine => cysteine (M00338)
